A KEGG organism pathway
Organism: Methylosinus sporium (Prokaryotes > Bacteria > Alphaproteobacteria > Methylosinus)
Genes are placed on KEGG's reference pathway by orthology. The organism may not use every step.
Only part of this genome's gene assignments is listed here.

## Reaction sequence 1 (genes listed for only part of it)
1) Nitrate => Nitrite. Reaction R00791 or R00794 or R00796 or R00798.
2) Nitrite => Ammonia. Ammonia + 3 NAD+ + 2 H2O <=> Nitrite + 3 NADH + 3 H+ (R00787, EC 1.7.1.4). Catalysed by nitrite reductase [NAD(P)H] large subunit: MSP5_002302. Alternatively: Ammonia + 3 NADP+ + 2 H2O <=> Nitrite + 3 NADPH + 3 H+ (R00789, EC 1.7.1.4). Catalysed by nitrite reductase [NAD(P)H] large subunit: MSP5_002302.

## Further reactions
  Nitrogen => Ammonia. 16 ATP + Nitrogen + 8 Reduced ferredoxin + 8 H+ + 16 H2O <=> 16 Orthophosphate + 16 ADP + 8 Oxidized ferredoxin + 2 Ammonia + Hydrogen (R05185, EC 1.18.6.1). Catalysed by nitrogenase molybdenum-iron protein alpha chain: nifD (MSP5_003400); nitrogenase iron protein NifH: nifH (MSP5_003399).
  Ammonia => Hydroxylamine. Ammonia + Oxygen + Ubiquinol <=> Hydroxylamine + H2O + Ubiquinone (R00148, EC 1.14.99.39). Catalysed by methane/ammonia monooxygenase subunit C: MSP5_001190.
  Ammonia => L-Glutamine. ATP + L-Glutamate + Ammonia <=> ADP + Orthophosphate + L-Glutamine (R00253, EC 6.3.1.2). Catalysed by glutamine synthetase: glnA (MSP5_002421).
  L-Glutamate <=> Ammonia. L-Glutamate + NADP+ + H2O <=> 2-Oxoglutarate + Ammonia + NADPH + H+ (R00248, EC 1.4.1.13). Catalysed by glutamate synthase (NADPH) large chain: gltB (MSP5_000814).
  L-Glutamine => L-Glutamate. 2 L-Glutamate + NADP+ <=> L-Glutamine + 2-Oxoglutarate + NADPH + H+ (R00114, EC 1.4.1.13). Catalysed by glutamate synthase (NADPH) large chain: gltB.

## Other genes on the map
  ntrB (MSP5_002300): nitrate/nitrite transport system permease protein [K15577]

Name of this pathway: Nitrogen metabolism - Methylosinus sporium
KEGG pathway mspr00910
Class: Metabolism > Energy metabolism

The biological process of the nitrogen cycle is a complex interplay among different microorganisms catalyzing different reactions, where nitrogen is found in various oxidation states ranging from +5 in nitrate to -3 in ammonia. The core nitrogen cycle involves four reduction pathways and two oxidation pathways. Nitrogen fixation is the process of reducing atmospheric molecular nitrogen to ammonia, a biologically useful reduced form incorporated into amino acids and other vital compounds. The ability of fixing atmospheric nitrogen by the nitrogenase enzyme complex is present in restricted prokaryotes (diazotrophs). The other reduction pathways are assimilatory nitrate reduction and dissimilatory nitrate reduction both for conversion to ammonia, and denitrification. Denitrification is a respiration in which nitrate or nitrite is reduced as a terminal electron acceptor under low oxygen or anoxic conditions, producing gaseous nitrogen compounds (N2, NO and N2O) to the atmosphere. The two oxidation pathways are nitrification and anaerobic ammonium oxidation (anammox). Nitrification is the oxidation of ammonia (NH3) with oxygen into nitrite followed by the oxidation of nitrite into nitrate. The first step is performed by ammonia-oxidizing microorganisms (e.g., Nitrosomonas and Nitrosococcus) and the second step by nitrite-oxidizing microorganisms (e.g., Nitrobacter). Anammox is a biochemical process of oxidizing ammonium (NH4+) into dinitrogen gas (N2) using nitrite as an electron acceptor. It occurs in the anammoxosome, a membrane bound compartment inside the cytoplasm, of anammox bacteria (e.g., Planctomycetes).

## Modules complete in this genome
  Assimilatory nitrate reduction, nitrate => ammonia (M00531)
